Lipoprotein biosynthesis (diacylglyceryl transfer) in Phaeovulum vinaykumarii

Class: Protein modification. Proteins placed by automatic annotation (unreviewed entries).

Member: phosphatidylglycerol--prolipoprotein diacylglyceryl transferase (EC 2.5.1.145). Genes: lgt (SAMN05421795_10741, A0A1N7MF44)
  L-cysteinyl-[prolipoprotein] + a 1,2-diacyl-sn-glycero-3-phospho-(1'-sn-glycerol) = an S-1,2-diacyl-sn-glyceryl-L-cysteinyl-[prolipoprotein] + sn-glycerol 1-phosphate + H(+) [RHEA:56712]
